Organism: Lupinus albus
Source: MapMan bin assignment (PLAZA 5.0)

Genes assigned to this bin (1):
- Lalb_Chr05g0221661

MapMan bin: Protein translocation > chloroplast > outer envelope TOC translocation system > preprotein receptor (Toc64-III)
Identifier: 23.1.2.4
Parent bin: Protein translocation > chloroplast > outer envelope TOC translocation system
